L-valine degradation in Apostasia shenzhenica

Class: Amino-acid degradation. Proteins placed by automatic annotation (unreviewed entries).

Member: 3-hydroxyisobutyrate dehydrogenase (EC 1.1.1.31). Genes: AXF42_Ash010240 (A0A2I0A9Y1)
  3-hydroxy-2-methylpropanoate + NAD(+) = 2-methyl-3-oxopropanoate + NADH + H(+) [RHEA:17681]
